Glyoxylate and dicarboxylate metabolism - Methylobacterium indicum
KEGG pathway mind00630
Organism: Methylobacterium indicum (Prokaryotes > Bacteria > Alphaproteobacteria > Methylobacterium)
Projected from a reference pathway through KEGG orthologs, so not all of it need apply to this organism.
Class: Metabolism > Carbohydrate metabolism

Propanoyl-CoA metabolism, propanoyl-CoA => succinyl-CoA (module M00741, complete in this genome)
1) Propanoyl-CoA => (S)-Methylmalonyl-CoA. ATP + Propanoyl-CoA + HCO3- <=> ADP + Orthophosphate + (S)-Methylmalonyl-CoA (R01859, EC 6.4.1.3). Catalysed by propionyl-CoA carboxylase alpha subunit: pccA (mvi_18760); propionyl-CoA carboxylase beta subunit: mvi_00130.
2) (S)-Methylmalonyl-CoA => (R)-Methylmalonyl-CoA. (R)-Methylmalonyl-CoA <=> (S)-Methylmalonyl-CoA (R02765, EC 5.1.99.1). Catalysed by methylmalonyl-CoA/ethylmalonyl-CoA epimerase: mvi_50310.
3) (R)-Methylmalonyl-CoA <=> Succinyl-CoA (R00833, EC 5.4.99.2). Catalysed by methylmalonyl-CoA mutase: mutA_2 (mvi_59370), mutA_1 (mvi_30060).

Ethylmalonyl pathway (module M00373, partly present)
1) Acetyl-CoA => Acetoacetyl-CoA. 2 Acetyl-CoA <=> CoA + Acetoacetyl-CoA (R00238, EC 2.3.1.16, 2.3.1.9). Catalysed by acetyl-CoA C-acetyltransferase: mvi_47960, mvi_09970, phbA (mvi_34790), mvi_40850.
2) Acetoacetyl-CoA => (R)-3-Hydroxybutanoyl-CoA. (R)-3-Hydroxybutanoyl-CoA + NADP+ <=> Acetoacetyl-CoA + NADPH + H+ (R01977, EC 1.1.1.36). Catalysed by acetoacetyl-CoA reductase: mvi_34800.
3) (R)-3-Hydroxybutanoyl-CoA => Crotonoyl-CoA. (R)-3-Hydroxybutanoyl-CoA <=> Crotonoyl-CoA + H2O (R03027, EC 4.2.1.55). Catalysed by 3-hydroxybutyryl-CoA dehydratase: phaJ (mvi_27470).
4) Crotonoyl-CoA => (2S)-Ethylmalonyl-CoA. (2S)-Ethylmalonyl-CoA + NADP+ <=> Crotonoyl-CoA + CO2 + NADPH + H+ (R09291, EC 1.3.1.85). Catalysed by crotonyl-CoA carboxylase/reductase: ccr (mvi_52670).
5) (2S)-Ethylmalonyl-CoA <=> (2R)-Ethylmalonyl-CoA (R09979, EC 5.1.99.1). Catalysed by methylmalonyl-CoA/ethylmalonyl-CoA epimerase: mvi_50310.
6) (2R)-Ethylmalonyl-CoA <=> (2S)-Methylsuccinyl-CoA (R09292, EC 5.4.99.63). Catalysed by ethylmalonyl-CoA mutase: mvi_52660.
7) (2S)-Methylsuccinyl-CoA => 2-Methylfumaryl-CoA. (2S)-Methylsuccinyl-CoA + Electron-transferring flavoprotein <=> 2-Methylfumaryl-CoA + Reduced electron-transferring flavoprotein (R09293, EC 1.3.8.12). Catalysed by (2S)-methylsuccinyl-CoA dehydrogenase: mvi_48210.
8) 2-Methylfumaryl-CoA => L-erythro-3-Methylmalyl-CoA. L-erythro-3-Methylmalyl-CoA <=> 2-Methylfumaryl-CoA + H2O (R05076, EC 4.2.1.148). Catalysed by 2-methylfumaryl-CoA hydratase: mvi_45470.
9) L-erythro-3-Methylmalyl-CoA => Propanoyl-CoA + Glyoxylate. Propanoyl-CoA + Glyoxylate <=> L-erythro-3-Methylmalyl-CoA (R00934, EC 4.1.3.24). Catalysed by malyl-CoA/(S)-citramalyl-CoA lyase: mvi_25720, mvi_28860.
10) Glyoxylate <=> L-Malyl-CoA. L-Malyl-CoA <=> Acetyl-CoA + Glyoxylate (R00473, EC 4.1.3.24). Catalysed by malyl-CoA/(S)-citramalyl-CoA lyase: mvi_25720, mvi_28860.
11) L-Malyl-CoA => (S)-Malate. Reaction R10612. No gene is listed for this step.
12) From the product of step 9: Propanoyl-CoA => (S)-Methylmalonyl-CoA. Reaction R01859 (pccA, mvi_00130), as in step 1 of module M00741.
13) (S)-Methylmalonyl-CoA => (R)-Methylmalonyl-CoA. Reaction R02765 (mvi_50310), as in step 2 of module M00741.
14) (R)-Methylmalonyl-CoA => Succinyl-CoA. Reaction R00833 (mutA_2, mutA_1), as in step 3 of module M00741.

Photorespiration (module M00532, partly present)
1) D-Ribulose 1,5-bisphosphate => 2-Phosphoglycolate + 3-Phospho-D-glycerate. Reaction R03140. No gene is listed for this step.
2) 2-Phosphoglycolate => Glycolate. 2-Phosphoglycolate + H2O <=> Glycolate + Orthophosphate (R01334, EC 3.1.3.18). Catalysed by phosphoglycolate phosphatase: mvi_27760, mvi_28970, gph (mvi_43100).
3) Glycolate + Oxygen <=> Glyoxylate + Hydrogen peroxide (R00475, EC 1.1.3.15). Catalysed by glycolate dehydrogenase FAD-linked subunit: glcD2 (mvi_03640); glycolate dehydrogenase FAD-binding subunit: glcE2 (mvi_58430); glycolate dehydrogenase iron-sulfur subunit: glcF (mvi_10280).
4) Hydrogen peroxide => Oxygen. 2 Hydrogen peroxide <=> Oxygen + 2 H2O (R00009, EC 1.11.1.6). Catalysed by catalase: mvi_04210, mvi_26790, katA (mvi_32350).
5) From the product of step 3: Glyoxylate + L-Glutamate => 2-Oxoglutarate + Glycine. Glycine + 2-Oxoglutarate <=> Glyoxylate + L-Glutamate (R00372, EC 2.6.1.44). Catalysed by alanine-glyoxylate transaminase / serine-glyoxylate transaminase / serine-pyruvate transaminase: mvi_28930.
* Alternative to step 5: Glyoxylate => Glycine. L-Alanine + Glyoxylate <=> Pyruvate + Glycine (R00369, EC 2.6.1.44). Catalysed by alanine-glyoxylate transaminase / serine-glyoxylate transaminase / serine-pyruvate transaminase: mvi_28930.
6) Glycine => L-Serine. 5,10-Methylenetetrahydrofolate + Glycine + H2O <=> Tetrahydrofolate + L-Serine (R00945, EC 2.1.2.1). Catalysed by glycine hydroxymethyltransferase: glyA_2 (mvi_58950), glyA_1 (mvi_12830).
7) L-Serine + Glyoxylate <=> Hydroxypyruvate + Glycine (R00588, EC 2.6.1.45). Catalysed by alanine-glyoxylate transaminase / serine-glyoxylate transaminase / serine-pyruvate transaminase: mvi_28930.
8) Hydroxypyruvate => D-Glycerate. D-Glycerate + NAD+ <=> Hydroxypyruvate + NADH + H+ (R01388, EC 1.1.1.26, 1.1.1.29, 1.1.1.81). Catalysed by glyoxylate reductase: mvi_32100; glycerate dehydrogenase: mvi_28920; glyoxylate/hydroxypyruvate reductase: mvi_09910, mvi_41680, mvi_42800. Alternatively: D-Glycerate + NADP+ <=> Hydroxypyruvate + NADPH + H+ (R01392, EC 1.1.1.79, 1.1.1.81). Catalysed by glyoxylate/hydroxypyruvate reductase: mvi_09910, mvi_41680, mvi_42800.
9) D-Glycerate => 3-Phospho-D-glycerate. Reaction R01514. No gene is listed for this step.
10) From the product of step 7: Glycine => Ammonia. Glycine + Tetrahydrofolate + NAD+ <=> 5,10-Methylenetetrahydrofolate + Ammonia + CO2 + NADH + H+ (R01221, EC 1.4.1.27). Catalysed by glycine cleavage system P protein (glycine dehydrogenase): gcvP (mvi_14660); dihydrolipoyl dehydrogenase: mvi_02200, lpdA_1 (mvi_04980), lpdA_2 (mvi_17130), mvi_27960, mvi_34140; glycine cleavage system T protein (aminomethyltransferase): gcvT_2 (mvi_14680); glycine cleavage system H protein: gcvH (mvi_14670).

Glyoxylate cycle (module M00012, partly present)
1) Acetyl-CoA + Oxaloacetate <=> Citrate. Citrate + CoA <=> Acetyl-CoA + H2O + Oxaloacetate (R00351, EC 2.3.3.1). Catalysed by citrate synthase: mvi_48640, mvi_35510.
2) Citrate <=> cis-Aconitate. Citrate <=> cis-Aconitate + H2O (R01325, EC 4.2.1.3). Catalysed by aconitate hydratase: mvi_46250.
3) cis-Aconitate <=> Isocitrate. Isocitrate <=> cis-Aconitate + H2O (R01900, EC 4.2.1.3). Catalysed by aconitate hydratase: mvi_46250.
4) Isocitrate => Glyoxylate. Reaction R00479. No gene is listed for this step.
5) Acetyl-CoA + Glyoxylate => (S)-Malate. (S)-Malate + CoA <=> Acetyl-CoA + H2O + Glyoxylate (R00472, EC 2.3.3.9). Catalysed by malate synthase: glcB (mvi_07870). Alternatively: Reaction R00473 (mvi_25720, mvi_28860), as in step 10 of module M00373. Then: L-Malyl-CoA + H2O <=> (S)-Malate + CoA (R10612). No gene is listed for this reaction.
6) (S)-Malate <=> Oxaloacetate. (S)-Malate + NAD+ <=> Oxaloacetate + NADH + H+ (R00342, EC 1.1.1.37). Catalysed by malate dehydrogenase: mdh (mvi_17070).

Further reactions
* Oxalate => Formate. Oxalate <=> Formate + CO2 (R00522, EC 4.1.1.2). Catalysed by oxalate decarboxylase: oxdD (mvi_52930), oxdC (mvi_59890).
* Formate <=> CO2. Formate + NAD+ <=> H+ + CO2 + NADH (R00519, EC 1.17.1.9). Catalysed by formate dehydrogenase major subunit: fdsA (mvi_21160), mvi_42090; formate dehydrogenase iron-sulfur subunit: fdsB (mvi_21150), mvi_42100; formate dehydrogenase subunit delta: mvi_21180; formate dehydrogenase subunit gamma: nuoE (mvi_21140), mvi_42110.
* (S)-Malate => L-Malyl-CoA. ATP + (S)-Malate + CoA <=> ADP + Orthophosphate + L-Malyl-CoA (R01256, EC 6.2.1.9). Catalysed by malate-CoA ligase subunit alpha: mvi_28880; malate-CoA ligase subunit beta: sucC_2 (mvi_28890).
* Glycolate <=> Glyoxylate. Glycolate + NADP+ <=> Glyoxylate + NADPH + H+ (R00465, EC 1.1.1.79). Catalysed by glyoxylate/hydroxypyruvate reductase: mvi_09910, mvi_41680, mvi_42800.
* Glycolate => Glyoxylate. Glycolate + Acceptor <=> Glyoxylate + Reduced acceptor (R00476, EC 1.1.99.14). Catalysed by glycolate dehydrogenase FAD-linked subunit: glcD2; glycolate dehydrogenase FAD-binding subunit: glcE2; glycolate dehydrogenase iron-sulfur subunit: glcF.
* Glycolate <=> Glyoxylate. Glycolate + NAD+ <=> Glyoxylate + NADH + H+ (R00717, EC 1.1.1.26, 1.1.1.29). Catalysed by glyoxylate reductase: mvi_32100; glycerate dehydrogenase: mvi_28920.
* L-Glutamate => L-Glutamine. ATP + L-Glutamate + Ammonia <=> ADP + Orthophosphate + L-Glutamine (R00253, EC 6.3.1.2). Catalysed by glutamine synthetase: glnII (mvi_05190), glnA (mvi_09490).
* D-Glycerate => 2-Phospho-D-glycerate. D-Glycerate + ATP <=> 2-Phospho-D-glycerate + ADP (R08572, EC 2.7.1.165). Catalysed by glycerate 2-kinase: mvi_47320.
* Acetate => Acetyl-CoA. ATP + Acetate + CoA <=> AMP + Diphosphate + Acetyl-CoA (R00235, EC 6.2.1.1). Catalysed by acetyl-CoA synthetase: acsA (mvi_50980), mvi_54810, mvi_36140.
* 4-Hydroxy-2-oxoglutarate <=> Pyruvate + Glyoxylate (R00470, EC 4.1.3.42). Catalysed by 2-dehydro-3-deoxyphosphogluconate aldolase / (4S)-4-hydroxy-2-oxoglutarate aldolase: kdgA (mvi_36930).
* N-Formylderivatives => Formate. 10-Formyltetrahydrofolate + H2O <=> Formate + Tetrahydrofolate (R00944, EC 3.5.1.10). Catalysed by formyltetrahydrofolate deformylase: purU (mvi_25340).
* N-Formylderivatives => Formate. L-Formylkynurenine + H2O <=> Formate + L-Kynurenine (R01959, EC 3.5.1.9). Catalysed by arylformamidase: mvi_06410, mvi_24540.
* meso-Tartaric acid <=> 2-Hydroxy-3-oxosuccinate. meso-Tartaric acid + NAD+ <=> 2-Hydroxy-3-oxosuccinate + NADH + H+ (R02545, EC 1.1.1.93). Catalysed by tartrate dehydrogenase/decarboxylase / D-malate dehydrogenase: mvi_31270, mvi_37980.
* (R,R)-Tartaric acid <=> 2-Hydroxy-3-oxosuccinate. (R,R)-Tartaric acid + NAD+ <=> 2-Hydroxy-3-oxosuccinate + NADH + H+ (R06180, EC 1.1.1.93). Catalysed by tartrate dehydrogenase/decarboxylase / D-malate dehydrogenase: mvi_31270, mvi_37980.

Modules complete in this genome
* Propanoyl-CoA metabolism, propanoyl-CoA => succinyl-CoA (M00741)
* Glycine cleavage system (M00621)
